A KEGG organism pathway
Organism: Pseudomonadaceae bacterium T75 (Prokaryotes > Bacteria > other Gammaproteobacteria > unclassified Pseudomonadaceae)
The steps and any description are KEGG's general ones. This genome's genes are matched to them by orthology.

[Reactions]
Hydrogen selenide => Selenophosphoric acid. ATP + Hydrogen selenide + H2O <=> AMP + Selenophosphoric acid + Orthophosphate (R03595, EC 2.7.9.3). Catalysed by selenide, water dikinase: selD (OS670_04270).
L-Seryl-tRNA(Sec) + Selenophosphoric acid => L-Selenocysteinyl-tRNA(Sec). L-Seryl-tRNA(Sec) + Selenophosphoric acid <=> L-Selenocysteinyl-tRNA(Sec) + Orthophosphate (R08219, EC 2.9.1.1). Catalysed by L-seryl-tRNA(Ser) seleniumtransferase: selA (OS670_11465).
Selenate => Adenylyl selenate. ATP + Selenate <=> Diphosphate + Adenylyl selenate (R04929, EC 2.7.7.4). Catalysed by bifunctional enzyme CysN/CysC: cysN (OS670_08660); sulfate adenylyltransferase subunit 2: cysD (OS670_08665).
Selenohomocysteine => L-Selenomethionine. Selenohomocysteine + 5-Methyltetrahydropteroyltri-L-glutamate <=> L-Selenomethionine + Tetrahydropteroyltri-L-glutamate (R09365, EC 2.1.1.13, 2.1.1.14). Catalysed by 5-methyltetrahydrofolate--homocysteine methyltransferase: metH (OS670_01955); 5-methyltetrahydropteroyltriglutamate--homocysteine methyltransferase: metE (OS670_06800).
L-Selenomethionine => Selenomethionyl-tRNA(Met). ATP + L-Selenomethionine + tRNA(Met) <=> AMP + Diphosphate + Selenomethionyl-tRNA(Met) (R04773, EC 6.1.1.10). Catalysed by methionyl-tRNA synthetase: metG (OS670_07475).
Selenite => Hydrogen selenide. Hydrogen selenide + 3 NADP+ + 3 H2O <=> Selenite + 3 NADPH + 5 H+ (R03596, EC 1.8.1.9). Catalysed by thioredoxin reductase (NADPH): trxB (OS670_04625), OS670_16220.
Methylselenic acid => Methaneselenol. 2 NADPH + 2 H+ + Methylselenic acid <=> 2 NADP+ + 2 H2O + Methaneselenol (R09372, EC 1.8.1.9). Catalysed by thioredoxin reductase (NADPH): trxB, OS670_16220.

Name of this pathway: Selenocompound metabolism - Pseudomonadaceae bacterium T75
KEGG pathway pbau00450
Class: Metabolism > Metabolism of other amino acids
